MapMan bin: RNA processing > mRNA silencing > miRNA pathway > DCL1-HYL1 miRNA biogenesis complex > endoribonuclease component DCL1
Species: Lotus japonicus
Database: MapMan bin assignment (PLAZA 5.0)
Identifier: 16.9.2.1.1
Parent bin: RNA processing > mRNA silencing > miRNA pathway > DCL1-HYL1 miRNA biogenesis complex

Genes assigned to this bin (1):
- Lj1g0014116
